# Ciclev10026245m.g targets

Organism: Citrus clementina
Source: PlantRegMap
Method: promoter scan with the factor's binding motif, no further support

Genes with the motif in their promoter (342):
Ciclev10017678m.g, Ciclev10018633m.g, Ciclev10032247m.g, Ciclev10031089m.g, Ciclev10006595m.g, Ciclev10001726m.g, Ciclev10020205m.g, Ciclev10002929m.g, Ciclev10027064m.g, Ciclev10031929m.g, Ciclev10007234m.g, Ciclev10011909m.g, Ciclev10000672m.g, Ciclev10025390m.g, Ciclev10011096m.g, Ciclev10007878m.g, Ciclev10008808m.g, Ciclev10002208m.g, Ciclev10021298m.g, Ciclev10015562m.g, Ciclev10022653m.g, Ciclev10025232m.g, Ciclev10027670m.g, Ciclev10006849m.g, Ciclev10011316m.g,
Ciclev10007205m.g, Ciclev10015520m.g, Ciclev10008661m.g, Ciclev10027673m.g, Ciclev10027493m.g, Ciclev10002646m.g, Ciclev10016661m.g, Ciclev10028284m.g, Ciclev10012013m.g, Ciclev10017003m.g, Ciclev10013837m.g, Ciclev10020491m.g, Ciclev10030969m.g, Ciclev10013057m.g, Ciclev10024531m.g, Ciclev10023267m.g, Ciclev10004152m.g, Ciclev10006177m.g, Ciclev10019543m.g, Ciclev10004896m.g, Ciclev10026747m.g, Ciclev10010678m.g, Ciclev10028894m.g, Ciclev10026733m.g, Ciclev10006159m.g,
Ciclev10028040m.g, Ciclev10016972m.g, Ciclev10026869m.g, Ciclev10017755m.g, Ciclev10028426m.g, Ciclev10010200m.g, Ciclev10005195m.g, Ciclev10003692m.g, Ciclev10032496m.g, Ciclev10033840m.g, Ciclev10023071m.g, Ciclev10026009m.g, Ciclev10022256m.g, Ciclev10026412m.g, Ciclev10001742m.g, Ciclev10003036m.g, Ciclev10007979m.g, Ciclev10030056m.g, Ciclev10017569m.g, Ciclev10016371m.g, Ciclev10006733m.g, Ciclev10032310m.g, Ciclev10019207m.g, Ciclev10004309m.g, Ciclev10027911m.g,
Ciclev10005270m.g, Ciclev10029422m.g, Ciclev10023315m.g, Ciclev10030293m.g, Ciclev10029866m.g, Ciclev10016237m.g, Ciclev10018090m.g, Ciclev10010918m.g, Ciclev10027788m.g, Ciclev10020740m.g, Ciclev10027985m.g, Ciclev10014024m.g, Ciclev10022088m.g, Ciclev10024611m.g, Ciclev10023728m.g, Ciclev10001898m.g, Ciclev10006054m.g, Ciclev10002987m.g, Ciclev10004996m.g, Ciclev10034003m.g, Ciclev10014140m.g, Ciclev10018316m.g, Ciclev10027822m.g, Ciclev10017622m.g, Ciclev10011992m.g,
Ciclev10002805m.g, Ciclev10022934m.g, Ciclev10002361m.g, Ciclev10027367m.g, Ciclev10029407m.g, Ciclev10006884m.g, Ciclev10003908m.g, Ciclev10005323m.g, Ciclev10003217m.g, Ciclev10016102m.g, Ciclev10008796m.g, Ciclev10019812m.g, Ciclev10012534m.g, Ciclev10032078m.g, Ciclev10003758m.g, Ciclev10004853m.g, Ciclev10027900m.g, Ciclev10011757m.g, Ciclev10006911m.g, Ciclev10017325m.g, Ciclev10004521m.g, Ciclev10021874m.g, Ciclev10033382m.g, Ciclev10007086m.g, Ciclev10025868m.g,
Ciclev10004103m.g, Ciclev10018402m.g, Ciclev10019038m.g, Ciclev10005994m.g, Ciclev10002047m.g, Ciclev10014511m.g, Ciclev10032208m.g, Ciclev10023214m.g, Ciclev10019506m.g, Ciclev10017786m.g, Ciclev10018749m.g, Ciclev10017369m.g, Ciclev10012509m.g, Ciclev10002266m.g, Ciclev10026719m.g, Ciclev10030815m.g, Ciclev10030420m.g, Ciclev10029589m.g, Ciclev10014182m.g, Ciclev10022373m.g, Ciclev10022660m.g, Ciclev10022961m.g, Ciclev10017795m.g, Ciclev10018701m.g, Ciclev10033540m.g,
Ciclev10006937m.g, Ciclev10002885m.g, Ciclev10011836m.g, Ciclev10023983m.g, Ciclev10032909m.g, Ciclev10000447m.g, Ciclev10025036m.g, Ciclev10002903m.g, Ciclev10031055m.g, Ciclev10019649m.g, Ciclev10029973m.g, Ciclev10011232m.g, Ciclev10009899m.g, Ciclev10026736m.g, Ciclev10026175m.g, Ciclev10013590m.g, Ciclev10012027m.g, Ciclev10015609m.g, Ciclev10006127m.g, Ciclev10013166m.g, Ciclev10004775m.g, Ciclev10023256m.g, Ciclev10019225m.g, Ciclev10016691m.g, Ciclev10014266m.g,
Ciclev10025459m.g, Ciclev10021877m.g, Ciclev10001679m.g, Ciclev10031535m.g, Ciclev10033447m.g, Ciclev10006716m.g, Ciclev10004091m.g, Ciclev10016448m.g, Ciclev10023399m.g, Ciclev10020473m.g, Ciclev10031117m.g, Ciclev10015746m.g, Ciclev10010713m.g, Ciclev10003368m.g, Ciclev10008394m.g, Ciclev10027407m.g, Ciclev10022757m.g, Ciclev10004026m.g, Ciclev10017942m.g, Ciclev10017474m.g, Ciclev10030190m.g, Ciclev10021157m.g, Ciclev10032941m.g, Ciclev10031855m.g, Ciclev10011856m.g,
Ciclev10029483m.g, Ciclev10017657m.g, Ciclev10005700m.g, Ciclev10018420m.g, Ciclev10026612m.g, Ciclev10031710m.g, Ciclev10010804m.g, Ciclev10020078m.g, Ciclev10021889m.g, Ciclev10017843m.g, Ciclev10029771m.g, Ciclev10002031m.g, Ciclev10017598m.g, Ciclev10021192m.g, Ciclev10009918m.g, Ciclev10003494m.g, Ciclev10029592m.g, Ciclev10029627m.g, Ciclev10031604m.g, Ciclev10033754m.g, Ciclev10021552m.g, Ciclev10008017m.g, Ciclev10019526m.g, Ciclev10033660m.g, Ciclev10006908m.g,
Ciclev10005789m.g, Ciclev10015126m.g, Ciclev10013886m.g, Ciclev10027056m.g, Ciclev10023438m.g, Ciclev10005711m.g, Ciclev10018173m.g, Ciclev10012614m.g, Ciclev10027054m.g, Ciclev10023202m.g, Ciclev10005512m.g, Ciclev10001952m.g, Ciclev10013746m.g, Ciclev10009429m.g, Ciclev10012648m.g, Ciclev10018775m.g, Ciclev10026188m.g, Ciclev10013954m.g, Ciclev10015247m.g, Ciclev10006171m.g, Ciclev10023816m.g, Ciclev10024422m.g, Ciclev10009012m.g, Ciclev10006854m.g, Ciclev10020868m.g,
Ciclev10030931m.g, Ciclev10025050m.g, Ciclev10025016m.g, Ciclev10033206m.g, Ciclev10022825m.g, Ciclev10004239m.g, Ciclev10032489m.g, Ciclev10021391m.g, Ciclev10007246m.g, Ciclev10015801m.g, Ciclev10002938m.g, Ciclev10018138m.g, Ciclev10033975m.g, Ciclev10005760m.g, Ciclev10004986m.g, Ciclev10006510m.g, Ciclev10030804m.g, Ciclev10001409m.g, Ciclev10014601m.g, Ciclev10013138m.g, Ciclev10002865m.g, Ciclev10002850m.g, Ciclev10001834m.g, Ciclev10029400m.g, Ciclev10004614m.g,
Ciclev10010180m.g, Ciclev10001705m.g, Ciclev10016474m.g, Ciclev10004945m.g, Ciclev10026999m.g, Ciclev10007586m.g, Ciclev10006158m.g, Ciclev10000427m.g, Ciclev10006773m.g, Ciclev10017960m.g, Ciclev10030507m.g, Ciclev10000838m.g, Ciclev10006200m.g, Ciclev10033338m.g, Ciclev10030007m.g, Ciclev10011562m.g, Ciclev10014699m.g, Ciclev10014605m.g, Ciclev10018141m.g, Ciclev10014470m.g, Ciclev10023001m.g, Ciclev10032494m.g, Ciclev10015314m.g, Ciclev10017092m.g, Ciclev10024521m.g,
Ciclev10015207m.g, Ciclev10022050m.g, Ciclev10010798m.g, Ciclev10023249m.g, Ciclev10029921m.g, Ciclev10027747m.g, Ciclev10012135m.g, Ciclev10033327m.g, Ciclev10002700m.g, Ciclev10001773m.g, Ciclev10010326m.g, Ciclev10005473m.g, Ciclev10016092m.g, Ciclev10006321m.g, Ciclev10025737m.g, Ciclev10029102m.g, Ciclev10008783m.g, Ciclev10017492m.g, Ciclev10013867m.g, Ciclev10025351m.g, Ciclev10010722m.g, Ciclev10011234m.g, Ciclev10010045m.g, Ciclev10031666m.g, Ciclev10030820m.g,
Ciclev10019144m.g, Ciclev10023235m.g, Ciclev10017117m.g, Ciclev10016312m.g, Ciclev10010705m.g, Ciclev10017774m.g, Ciclev10023913m.g, Ciclev10023297m.g, Ciclev10012698m.g, Ciclev10010530m.g, Ciclev10019992m.g, Ciclev10006411m.g, Ciclev10012279m.g, Ciclev10028293m.g, Ciclev10022295m.g, Ciclev10025496m.g, Ciclev10011020m.g
